UDP-alpha-D-xylose biosynthesis in Gigaspora rosea

Class: Nucleotide-sugar biosynthesis. Proteins placed by automatic annotation (unreviewed entries).

Sub-pathway: UDP-alpha-D-xylose from UDP-alpha-D-glucuronate
Step 1 of 1: UDP-glucuronate decarboxylase (EC 4.1.1.35). Genes: C2G38_1988586 (A0A397UAG3)
  UDP-alpha-D-glucuronate + H(+) = UDP-alpha-D-xylose + CO2 [RHEA:23916]
